Fatty acid elongation in Anoxybacillus flavithermus (strain DSM 21510 / WK1)
Subsystem of Path2Models BMID000000141714, a genome-scale metabolic model of Anoxybacillus flavithermus (strain DSM 21510 / WK1). It holds 13 reactions and 9 genes.
The model assigns no subsystems; reactions are grouped by the KEGG pathway of their KEGG reaction, so a group may be only a fragment of its pathway. Arrows are two-way because the pipeline did not curate directions.

- CoA + 3-oxohexanoyl-CoA <-> acetyl-CoA(4-) + butanoyl-CoA in the intracellular. butanoyl-CoA:acetyl-CoA C-butanoyltransferase (EC 2.3.1.155, 2.3.1.16, 2.3.1.9), encoded by AFLV_RS14245 or AFLV_RS12930. KEGG R01177.
- CoA + 3-oxooctanoyl-CoA <-> acetyl-CoA(4-) + hexanoyl-CoA in the intracellular. Hexanoyl-CoA:acetyl-CoA C-acyltransferase (EC 2.3.1.155, 2.3.1.16, 2.3.1.9), encoded by AFLV_RS12930. KEGG R04747.
- CoA + 3-oxodecanoyl-CoA <-> acetyl-CoA(4-) + octanoyl-CoA(4-) in the intracellular. Octanoyl-CoA:acetyl-CoA C-acyltransferase (EC 2.3.1.155, 2.3.1.16, 2.3.1.9), encoded by AFLV_RS12930. KEGG R03778.
- CoA + 3-oxolauroyl-CoA <-> acetyl-CoA(4-) + decanoyl-CoA in the intracellular. Decanoyl-CoA:acetyl-CoA C-acyltransferase (EC 2.3.1.155, 2.3.1.16, 2.3.1.9), encoded by AFLV_RS12930. KEGG R04742.
- CoA + 3-oxotetradecanoyl-CoA <-> acetyl-CoA(4-) + lauroyl-CoA(4-) in the intracellular. Lauroyl-CoA:acetyl-CoA C-acyltransferase (EC 2.3.1.155, 2.3.1.16, 2.3.1.9), encoded by AFLV_RS12930. KEGG R03858.
- CoA + 3-oxopalmitoyl-CoA(4-) <-> acetyl-CoA(4-) + myristoyl-CoA(4-) in the intracellular. myristoyl-CoA:acetylCoA C-myristoyltransferase (EC 2.3.1.155, 2.3.1.16, 2.3.1.9), encoded by AFLV_RS12930. KEGG R03991.
- H2O + trans-hex-2-enoyl-CoA <-> (S)-3-hydroxyhexanoyl-CoA in the intracellular. (S)-Hydroxyhexanoyl-CoA hydro-lyase (EC 4.2.1.-, 4.2.1.17, 4.2.1.74), encoded by AFLV_RS03235. KEGG R04749.
- H2O + trans-oct-2-enoyl-CoA <-> (S)-3-hydroxyoctanoyl-CoA in the intracellular. (S)-Hydroxyoctanoyl-CoA hydro-lyase (EC 4.2.1.17, 4.2.1.74), encoded by AFLV_RS03235. KEGG R04746.
- H2O + trans-dec-2-enoyl-CoA <-> (S)-3-hydroxydecanoyl-CoA in the intracellular. (S)-Hydroxydecanoyl-CoA hydro-lyase (EC 4.2.1.17, 4.2.1.74), encoded by AFLV_RS03235 or MetaCyc_GHEO_215_MONOMER or MetaCyc_GHEO_640_MONOMER or MetaCyc_GHEO_1418_MONOMER or MetaCyc_GHEO_1914_MONOMER. KEGG R04744.
- H2O + trans-dodec-2-enoyl-CoA(4-) <-> (S)-3-hydroxylauroyl-CoA in the intracellular. (S)-3-Hydroxydodecanoyl-CoA hydro-lyase (EC 4.2.1.17, 4.2.1.74), encoded by AFLV_RS03235. KEGG R04170.
- H2O + trans-tetradec-2-enoyl-CoA <-> (S)-3-hydroxytetradecanoyl-CoA in the intracellular. (S)-3-Hydroxytetradecanoyl-CoA hydro-lyase (EC 4.2.1.17, 4.2.1.74), encoded by AFLV_RS03235. KEGG R04740.
- H2O + (E)-hexadec-2-enoyl-CoA <-> (S)-3-hydroxypalmitoyl-CoA in the intracellular. (S)-3-Hydroxyhexadecanoyl-CoA hydro-lyase (EC 4.2.1.17, 4.2.1.74), encoded by AFLV_RS03235. KEGG R04738.
- H2O + palmitoyl-CoA <-> H(+) + palmitate + CoA in the intracellular. Palmitoyl-CoA hydrolase (EC 3.1.2.2, 3.1.2.22), encoded by AFLV_RS03225 or AFLV_RS11635. KEGG R01274.

Genes: AFLV_RS14245, AFLV_RS12930, AFLV_RS03235, MetaCyc_GHEO_215_MONOMER, MetaCyc_GHEO_640_MONOMER, MetaCyc_GHEO_1418_MONOMER, MetaCyc_GHEO_1914_MONOMER, AFLV_RS03225, AFLV_RS11635